Cationic antimicrobial peptide (CAMP) resistance - Methylophaga pinxianii
KEGG pathway mpin01503
Organism: Methylophaga pinxianii (Prokaryotes > Bacteria > other Gammaproteobacteria > Methylophaga)
Genes are placed on KEGG's reference pathway by orthology. The organism may not use every step.
Class: Human Diseases > Drug resistance: antimicrobial

Cationic antimicrobial peptides (CAMPs) play an important role in host defense against microbial infection and are key components of the innate immune response. These are found among all classes of life ranging from prokaryotes to humans. In addition to the natural peptides, thousands of synthetic variants have been produced. CAMPs weaken the integrity of the bacterial inner and outer membranes and subsequently kill bacterial cells. On the other hand, bacteria have developed a number of mechanisms against CAMPs. These resistance mechanisms include decreased affinity to CAMPs by substitution of anionic cell surface constituents with cationic molecules; biosynthesis and crosslinking of cell envelope components; external trapping mechanisms that bind or neutralize the CAMPs by direct secretion of proteins, or the release of CAMPs binding molecules from the host cell surface; membrane efflux pumps; and production of peptidases.

## Interactions and regulation (reference wiring, genes placed by orthology)
  C18G peptide activates LGT42_008985 [phoQ].
  LGT42_008985 [phoQ] activates LGT42_008980 [phoP].
  LGT42_001535 [acrA]/LGT42_002125 [acrA]/LGT42_007610 [acrA] binds LGT42_001530 [acrB]/LGT42_002120 [acrB]/LGT42_007615 [acrB].
  The complex of LGT42_001535 [acrA]/LGT42_002125 [acrA]/LGT42_007610 [acrA] + LGT42_001530 [acrB]/LGT42_002120 [acrB]/LGT42_007615 [acrB] binds LGT42_004325 [tolC].
  lpxA activates KDO2-lipid A.

## Genes
  LGT42_008985: ATP-binding protein [K07637; EC 2.7.13.3]
  LGT42_008980: response regulator transcription factor [K07660]
  LGT42_003345: N-acetylmuramoyl-L-alanine amidase [K01448; EC 3.5.1.28]
  LGT42_011700: L,D-transpeptidase family protein [K19236]
  LGT42_001865: DegQ family serine endoprotease [K04771; EC 3.4.21.107]
  LGT42_011630: DegQ family serine endoprotease [K04771; EC 3.4.21.107]
  LGT42_003830: thiol:disulfide interchange protein DsbA/DsbL [K03673; EC 1.8.4.15]
  LGT42_001535: efflux RND transporter periplasmic adaptor subunit [K03585]
  LGT42_002125: efflux RND transporter periplasmic adaptor subunit [K03585]
  LGT42_007610: efflux RND transporter periplasmic adaptor subunit [K03585]
  LGT42_001530: efflux RND transporter permease subunit [K18138]
  LGT42_002120: efflux RND transporter permease subunit [K18138]
  LGT42_007615: efflux RND transporter permease subunit [K18138]
  LGT42_004325: TolC family outer membrane protein [K12340]
  lpxA (LGT42_012710): acyl-ACP--UDP-N-acetylglucosamine O-acyltransferase [K00677; EC 2.3.1.129]
